Organism: Novosphingobium guangzhouense. Proteins placed by automatic annotation (unreviewed entries).

Other members. Genes: A8V01_05485 (A0A2K2FZ70), A8V01_17685 (A0A2K2G2F2)

Pathway: GDP-alpha-D-mannose biosynthesis (nucleotide-sugar biosynthesis) in Novosphingobium guangzhouense.
